Guanine degradation in Origma solitaria

Class: Purine metabolism. Proteins placed by automatic annotation (unreviewed entries).

Sub-pathway: xanthine from guanine
Step 1 of 1: guanine deaminase (EC 3.5.4.3). Genes: Gda (ORISOL_R07092, A0A7K6DP20)
  guanine + H2O + H(+) = xanthine + NH4(+) [RHEA:14665]
